Menaquinone biosynthesis in Anoxybacillus tengchongensis

Class: Quinol/quinone metabolism. Proteins placed by automatic annotation (unreviewed entries).

Sub-pathway: menaquinol from 1,4-dihydroxy-2-naphthoate
Step 1 of 2: 1,4-dihydroxy-2-naphthoate polyprenyltransferase (EC 2.5.1.74). Genes: menA (HNQ82_002577, A0A7X0DAH6)
  an all-trans-polyprenyl diphosphate + 1,4-dihydroxy-2-naphthoate + H(+) = a 2-demethylmenaquinol + CO2 + diphosphate [RHEA:26478]
Step 2 of 2: demethylmenaquinone methyltransferase (EC 2.1.1.163). Genes: menG (HNQ82_000347, A0A7W9YNY0)
  a 2-demethylmenaquinol + S-adenosyl-L-methionine = a menaquinol + S-adenosyl-L-homocysteine + H(+) [RHEA:42640]

Not placed at a step:
Member: o-succinylbenzoate synthase (EC 4.2.1.113). Genes: menC (HNQ82_001262, A0A7X0D9B0)
  (1R,6R)-6-hydroxy-2-succinyl-cyclohexa-2,4-diene-1-carboxylate = 2-succinylbenzoate + H2O [RHEA:10196]
Member: o-succinylbenzoate--CoA ligase (EC 6.2.1.26). Genes: menE (HNQ82_002572, A0A7W9YST3)
  2-succinylbenzoate + ATP + CoA = 2-succinylbenzoyl-CoA + AMP + diphosphate [RHEA:17009]
Member: isochorismate synthase (EC 5.4.4.2). Genes: menF (HNQ82_002576, A0A7X0DAH5)
  chorismate = isochorismate [RHEA:18985]
Member: 2-succinyl-5-enolpyruvyl-6-hydroxy-3-cyclohexene-1-carboxylic-acid synthase (EC 2.2.1.9). Genes: menD (HNQ82_002575, A0A7W9YU99)
  isochorismate + 2-oxoglutarate + H(+) = 5-enolpyruvoyl-6-hydroxy-2-succinyl-cyclohex-3-ene-1-carboxylate + CO2 [RHEA:25593]
Member: 2-succinyl-6-hydroxy-2,4-cyclohexadiene-1-carboxylate synthase (EC 4.2.99.20). Genes: menH (HNQ82_002574, A0A7W9YT37)
  5-enolpyruvoyl-6-hydroxy-2-succinyl-cyclohex-3-ene-1-carboxylate = (1R,6R)-6-hydroxy-2-succinyl-cyclohexa-2,4-diene-1-carboxylate + pyruvate [RHEA:25597]
Member: 1,4-dihydroxy-2-naphthoyl-CoA synthase (EC 4.1.3.36). Genes: menB (HNQ82_002573, A0A7W9YTD2)
  2-succinylbenzoyl-CoA + H(+) = 1,4-dihydroxy-2-naphthoyl-CoA + H2O [RHEA:26562]
